Transport, Outer Membrane in Lactobacillus collinoides DSM 20515 JCM 1123
Subsystem of EMBL GEMs Lactobacillus collinoides DSM 20515 JCM 1123, a genome-scale metabolic model of Lactobacillus collinoides DSM 20515 JCM 1123. It holds 4 reactions.
The model file names no subsystems; reactions are grouped by the subsystem or pathway that their identifiers have in BiGG, VMH, KEGG or MetaCyc, so a group may be only a fragment of its pathway.

1. 1,3-propanediol transporter via diffusion (extracellular to periplasm) (13PPDtex)
   1,3-Propanediol [extracellular space] <=> 1,3-Propanediol [periplasm]

2. 3,4DHBZt2 (3_4DHBZt2)
   3,4-Dihydroxybenzoate [extracellular space] <=> 3,4-Dihydroxybenzoate [periplasm]

3. Benzyl alcohol transport via diffusion (extraorganism to periplasm) (BZALCtex)
   Benzyl alcohol [periplasm] <=> Benzyl alcohol [extracellular space]

4. Catechol transport via diffusion  extracellular to periplasm (CATECHOLtex)
   Catechol [extracellular space] <=> Catechol [periplasm]